Degradation of flavonoids - Gordonia amarae
KEGG pathway gam00946
Organism: Gordonia amarae (Prokaryotes > Bacteria > Actinomycetota > Gordonia)
The steps and any description are KEGG's general ones. This genome's genes are matched to them by orthology.
Only part of this genome's gene assignments is listed here.
Class: Metabolism > Biosynthesis of other secondary metabolites

Flavonoids are polyphenolic compounds with the C6-C3-C6 skeleton structure. Natural flavonoids, including their O-glycoside and C-glycoside forms, are synthesized as plant secondary metabolites and thus ubiquitously found in foods of plant origin. Because of the potential health benefits of dietary flavonoids, there has been much interest in characterizing the involvement of gut microbiome and identifying key metabolites and their interactions. For example, equol metabolized from soy products is known to have estrogenic activity.

Reactions:
Daidzin => Daidzein. Daidzin + H2O <=> Daidzein + beta-D-Glucose (R13051, EC 3.2.1.21). Catalysed by beta-glucosidase: GII34_15000; beta-glucosidase: GII34_06445.
Genistin => Genistein. Genistin + H2O <=> Genistein + beta-D-Glucose (R13052, EC 3.2.1.21). Catalysed by beta-glucosidase: GII34_15000; beta-glucosidase: GII34_06445.
Isoquercitrin => Quercetin. Isoquercitrin + H2O <=> Quercetin + beta-D-Glucose (R13065, EC 3.2.1.21). Catalysed by beta-glucosidase: GII34_15000; beta-glucosidase: GII34_06445.
Naringenin 7-O-beta-D-glucoside => Naringenin. Naringenin 7-O-beta-D-glucoside + H2O <=> Naringenin + beta-D-Glucose (R13081, EC 3.2.1.21). Catalysed by beta-glucosidase: GII34_15000; beta-glucosidase: GII34_06445.
